# A0A3B0J1M6
Organism: Rattus norvegicus (translated from human by orthology)
Identifier: A0A3B0J1M6

Regulation collected from pathway and interaction resources:
- Binding partners, no direction known: Hpcal1 [HuRI, IntAct; PMID 25416956, 32296183]; Klhl12 [HuRI, IntAct; PMID 25416956, 32296183]; Ncald [HuRI, IntAct; PMID 25416956, 32296183]